Gut microbiome atlas model msp_1106: Nitrotoluene degradation
Organism: unclassified Prevotella (metagenomic species pangenome msp_1106)
3 reactions.
The model file names no subsystems; reactions are grouped by the subsystem or pathway that their identifiers have in BiGG, VMH, KEGG or MetaCyc, so a group may be only a fragment of its pathway.

1. rxn07804, EC 1.-.-.-
   2 NADPH + 2 H+ + Trinitrotoluene => H2O + 2 NADP + 4-Hydroxylamino-2,6-dinitrotoluene  (cytosol)

2. rxn07807, EC 1.-.-.-
   2 NADH + 2 H+ + Trinitrotoluene => H2O + 2 NAD + 4-Hydroxylamino-2,6-dinitrotoluene  (cytosol)

3. rxn07832, EC 1.-.-.-
   2 NADH + 2 H+ + Trinitrotoluene <=> H2O + 2 NAD + 2-Hydroxylamino-4,6-dinitrotoluene  (cytosol)